One subsystem of EMBL GEMs Mycetocola miduiensis CGMCC 1 11101, a genome-scale metabolic model of Mycetocola miduiensis CGMCC 1 11101: 5 reactions and 1 gene.
The model file names no subsystems; reactions are grouped by the subsystem or pathway that their identifiers have in BiGG, VMH, KEGG or MetaCyc, so a group may be only a fragment of its pathway.

- ATP + 9 Coenzyme A + 7 Flavin adenine dinucleotide oxidized + 8 H2O + 8 Nicotinamide adenine dinucleotide + Octadecenoate (n-C18:1) → 9 Acetyl-CoA + AMP + 7 Flavin adenine dinucleotide reduced + 8 H+ + 8 Nicotinamide adenine dinucleotide - reduced + Diphosphate in the cytosol. FAO10, no gene assigned.
- ATP + 8 Coenzyme A + 6 Flavin adenine dinucleotide oxidized + 7 H2O + Hexadecenoate (n-C16:1) + 7 Nicotinamide adenine dinucleotide → 8 Acetyl-CoA + AMP + 6 Flavin adenine dinucleotide reduced + 7 H+ + 7 Nicotinamide adenine dinucleotide - reduced + Diphosphate in the cytosol. FAO11, no gene assigned.
- ATP + 9 Coenzyme A + 8 Flavin adenine dinucleotide oxidized + 8 H2O + 8 Nicotinamide adenine dinucleotide + Octadecanoate (n-C18:0) → 9 Acetyl-CoA + AMP + 8 Flavin adenine dinucleotide reduced + 8 H+ + 8 Nicotinamide adenine dinucleotide - reduced + Diphosphate in the cytosol. Fatty acid oxidation (octadecanoate), no gene assigned.
- Decanoate (n-C10:0) + 3 H+ + Malonyl-CoA + 2 Nicotinamide adenine dinucleotide phosphate - reduced → CO2 + Coenzyme A + Dodecanoate (n-C12:0) + H2O + 2 Nicotinamide adenine dinucleotide phosphate in the cytosol. Fatty acid synthase  n C120 (EC 2.3.1.85), no gene assigned.
- Dodecanoate (n-C12:0) + 3 H+ + Malonyl-CoA + 2 Nicotinamide adenine dinucleotide phosphate - reduced → CO2 + Coenzyme A + H2O + 2 Nicotinamide adenine dinucleotide phosphate + Tetradecanoate (n-C14:0) in the cytosol. Fatty acid synthase  n C140 (EC 2.3.1.85), encoded by WP_090711894.1.

Subsystem: Fatty Acid Metabolism